A KEGG organism pathway
Organism: Phaeobacter sp. G2 (Prokaryotes > Bacteria > Alphaproteobacteria > Phaeobacter)
Derived from the reference map by orthology, which does not show that the pathway is active here.

[Reactions]
* Chloroacetaldehyde => Chloroacetic acid. Chloroacetaldehyde + NAD+ + H2O <=> Chloroacetic acid + NADH + H+ (R05286, EC 1.2.1.3). Catalysed by aldehyde dehydrogenase (NAD+): N1037_01830, N1037_19110, N1037_19500, N1037_19630, N1037_19965.
* Chloroacetic acid => Glycolate. Chloroacetic acid + H2O <=> Glycolate + Hydrochloric acid (R05287, EC 3.8.1.2). Catalysed by 2-haloacid dehalogenase: N1037_17315, N1037_19195.
* trans-3-Chloro-2-propene-1-ol => trans-3-Chloroallyl aldehyde. trans-3-Chloro-2-propene-1-ol + NAD+ <=> trans-3-Chloroallyl aldehyde + NADH + H+ (R05233, EC 1.1.1.1). Catalysed by alcohol dehydrogenase: N1037_16815; S-(hydroxymethyl)glutathione dehydrogenase / alcohol dehydrogenase: N1037_17050.
* trans-3-Chloroallyl aldehyde => trans-3-Chloroacrylic acid. trans-3-Chloroallyl aldehyde + H2O <=> trans-3-Chloroacrylic acid + 2 H+ (R05237, EC 1.2.1.3). Catalysed by aldehyde dehydrogenase (NAD+): N1037_01830, N1037_19110, N1037_19500, N1037_19630, N1037_19965.
* cis-3-Chloro-2-propene-1-ol => cis-3-Chloroallyl aldehyde. cis-3-Chloro-2-propene-1-ol + NAD+ <=> cis-3-Chloroallyl aldehyde + NADH + H+ (R05234, EC 1.1.1.1). Catalysed by alcohol dehydrogenase: N1037_16815; S-(hydroxymethyl)glutathione dehydrogenase / alcohol dehydrogenase: N1037_17050.
* cis-3-Chloroallyl aldehyde => cis-3-Chloroacrylic acid. cis-3-Chloroallyl aldehyde + H2O <=> cis-3-Chloroacrylic acid + 2 H+ (R05238, EC 1.2.1.3). Catalysed by aldehyde dehydrogenase (NAD+): N1037_01830, N1037_19110, N1037_19500, N1037_19630, N1037_19965.

Name of this pathway: Chloroalkane and chloroalkene degradation - Phaeobacter sp. G2
KEGG pathway phae00625
Class: Metabolism > Xenobiotics biodegradation and metabolism
